L-proline degradation into L-glutamate in Paenibacillus methanolicus

Class: Amino-acid degradation. Proteins placed by automatic annotation (unreviewed entries).

Sub-pathway: L-glutamate from L-proline
Step 1 of 2: proline dehydrogenase (EC 1.5.5.2). Genes: BCM02_11230 (A0A5S5BV46), BCM02_102732 (A0A5S5CFP7), BCM02_102261 (A0A5S5CH83)
  L-proline + a quinone = (S)-1-pyrroline-5-carboxylate + a quinol + H(+) [RHEA:23784]
